HSFA7/ HSFA6B-regulatory network-induced by drought and ABA.

Organism: Arachis duranensis
Source: Plant Reactome R-ADU-9623703

Inferred computationally, by protein orthology, from the curated rice pathway; names of forms and residue numbers follow that pathway's proteins.

Part of: Response to Drought
Sub-pathways:
- Abscisic acid (ABA) mediated signaling

Members (sub-pathways included) (10): Aradu.0X4TI, Aradu.9MN88, Aradu.CY8HB, Aradu.G9TPP, Aradu.P431U, Aradu.R4PPG, Aradu.T8M37, Aradu.V9ZMC, Aradu.VW946, Aradu.ZZ215